Pentose and glucuronate interconversion in Pedobacter endophyticus

Class: Carbohydrate metabolism. Proteins placed by automatic annotation (unreviewed entries).

Member: mannonate dehydratase (EC 4.2.1.8). Genes: uxuA (IZT61_03420, A0A7S9PZG8)
  D-mannonate = 2-dehydro-3-deoxy-D-gluconate + H2O [RHEA:20097]
Member: glucuronate isomerase (EC 5.3.1.12). Genes: uxaC (IZT61_14205, A0A7U3SPN0)
  aldehydo-D-galacturonate = keto-D-tagaturonate [RHEA:27702]
  D-glucuronate = D-fructuronate [RHEA:13049]
